A KEGG organism pathway
Organism: Streptomyces griseorubiginosus (Prokaryotes > Bacteria > Actinomycetota > Streptomyces)
Derived from the reference map by orthology, which does not show that the pathway is active here.

## Reaction sequence 1
(1) Sulfate <=> Adenylyl sulfate. ATP + Sulfate <=> Diphosphate + Adenylyl sulfate (R00529, EC 2.7.7.4). Catalysed by sulfate adenylyltransferase subunit 1: cysNC (DWG14_01976); sulfate adenylyltransferase subunit 2: cysD (DWG14_01975).
(2) Adenylyl sulfate => 3'-Phosphoadenylyl sulfate. ATP + Adenylyl sulfate <=> ADP + 3'-Phosphoadenylyl sulfate (R00509, EC 2.7.1.25). Catalysed by adenylylsulfate kinase: cysC_1 (DWG14_01974), cysC_2 (DWG14_08410).
(3) 3'-Phosphoadenylyl sulfate => Sulfite. Thioredoxin + 3'-Phosphoadenylyl sulfate <=> Thioredoxin disulfide + Sulfite + Adenosine 3',5'-bisphosphate (R02021, EC 1.8.4.8). Catalysed by phosphoadenosine phosphosulfate reductase: cysH (DWG14_01973).
(4) Sulfite <=> Hydrogen sulfide. Hydrogen sulfide + 3 NADP+ + 3 H2O <=> Sulfite + 3 NADPH + 3 H+ (R00858, EC 1.8.1.2). Catalysed by sulfite reductase (NADPH) flavoprotein alpha-component: narB_2 (DWG14_02155). Alternatively: Hydrogen sulfide + 6 Oxidized ferredoxin + 3 H2O <=> Sulfite + 6 Reduced ferredoxin + 6 H+ (R00859, EC 1.8.7.1). Catalysed by sulfite reductase (ferredoxin): sir (DWG14_01971).

## Further reactions
- O-Succinyl-L-homoserine + Hydrogen sulfide => Succinate + L-Homocysteine. O-Succinyl-L-homoserine + Hydrogen sulfide <=> L-Homocysteine + Succinate (R01288, EC 2.5.1.48). Catalysed by cystathionine gamma-synthase: metB (DWG14_03145).
- Thiosulfate => Sulfite. Thiosulfate + Cyanide ion <=> Sulfite + Thiocyanate (R01931, EC 2.8.1.1). Catalysed by thiosulfate/3-mercaptopyruvate sulfurtransferase: sseB (DWG14_02187), DWG14_04561.
- L-Homoserine => O-Succinyl-L-homoserine. Succinyl-CoA + L-Homoserine <=> CoA + O-Succinyl-L-homoserine (R01777, EC 2.3.1.46). Catalysed by homoserine O-acetyltransferase/O-succinyltransferase: metX (DWG14_08284).
- Alkanesulfonate => Sulfite. Alkanesulfonate + Reduced FMN + Oxygen <=> Aldehyde + FMN + Sulfite + H2O (R07210, EC 1.14.14.5). Catalysed by FMN reductase: msuE (DWG14_03671), ssuE (DWG14_07845); alkanesulfonate monooxygenase: ssuD_2 (DWG14_07847).
- Dimethyl sulfone => Methanesulfonic acid. Dimethyl sulfone + 2 Reduced FMN + 2 Oxygen <=> Methanesulfonic acid + Formaldehyde + 2 FMN + 2 H2O (R10203, EC 1.14.14.35). Catalysed by dimethylsulfone monooxygenase: ssuD_1 (DWG14_07843).
- Methanesulfonic acid => Sulfite. Methanesulfonic acid + Reduced FMN + Oxygen <=> FMN + Sulfite + H2O + Formaldehyde (R10206, EC 1.14.14.34, 1.14.14.5). Catalysed by FMN reductase: msuE, ssuE; alkanesulfonate monooxygenase: ssuD_2.

## Other genes on the map
- ssuA_3 (DWG14_01978): Putative aliphatic sulfonates-binding protein [K15553]
- DWG14_02208: hypothetical protein [K15553]
- ssuA_4 (DWG14_03546): Putative aliphatic sulfonates-binding protein [K15553]
- ssuA_5 (DWG14_05508): Putative aliphatic sulfonates-binding protein [K15553]
- DWG14_05751: hypothetical protein [K15553]
- ssuA_6 (DWG14_07423): Putative aliphatic sulfonates-binding protein [K15553]
- cmpB_2 (DWG14_01980): Bicarbonate transport system permease protein CmpB [K15554]
- ssuC_2 (DWG14_02209): Putative aliphatic sulfonates transport permease protein SsuC [K15554]
- cmpB_3 (DWG14_03547): Bicarbonate transport system permease protein CmpB [K15554]
- ssuC_3 (DWG14_05507): Putative aliphatic sulfonates transport permease protein SsuC [K15554]
- ribX (DWG14_05752): Riboflavin transport system permease protein RibX [K15554]
- ssuC_4 (DWG14_07425): Putative aliphatic sulfonates transport permease protein SsuC [K15554]
- ssuB_2 (DWG14_01979): Aliphatic sulfonates import ATP-binding protein SsuB [K15555; EC 7.6.2.14]
- cmpD_1 (DWG14_02210): Bicarbonate transport ATP-binding protein CmpD [K15555; EC 7.6.2.14]
- tauB (DWG14_03548): Taurine import ATP-binding protein TauB [K15555; EC 7.6.2.14]
- ssuB_3 (DWG14_05506): Aliphatic sulfonates import ATP-binding protein SsuB [K15555; EC 7.6.2.14]
- cmpD_2 (DWG14_05753): Bicarbonate transport ATP-binding protein CmpD [K15555; EC 7.6.2.14]
- ssuB_4 (DWG14_07424): Aliphatic sulfonates import ATP-binding protein SsuB [K15555; EC 7.6.2.14]

The pathway described above: Sulfur metabolism - Streptomyces griseorubiginosus
KEGG pathway sge00920
Class: Metabolism > Energy metabolism

Sulfur is an essential element for life and the metabolism of organic sulfur compounds plays an important role in the global sulfur cycle. Sulfur occurs in various oxidation states ranging from +6 in sulfate to -2 in sulfide (H2S). Sulfate reduction can occur in both an energy consuming assimilatory pathway and an energy producing dissimilatory pathway. The assimilatory pathway, which is found in a wide range of organisms, produces reduced sulfur compounds for the biosynthesis of S-containing amino acids and does not lead to direct excretion of sulfide. In the dissimilatory pathway, which is restricted to obligatory anaerobic bacterial and archaeal lineages, sulfate (or sulfur) is the terminal electron acceptor of the respiratory chain producing large quantities of inorganic sulfide. Both pathways start from the activation of sulfate by reaction with ATP to form adenylyl sulfate (APS). In the assimilatory pathway APS is converted to 3'-phosphoadenylyl sulfate (PAPS) and then reduced to sulfite, and sulfite is further reduced to sulfide by the assimilatory sulfite reductase. In the dissimilatory pathway APS is directly reduced to sulfite, and sulfite is further reduced to sulfide by the dissimilatory sulfite reductase. The capacity for oxidation of sulfur is quite widespread among bacteria and archaea, comprising phototrophs and chemolithoautotrophs. The SOX (sulfur-oxidation) system is a well-known sulfur oxidation pathway and is found in both photosynthetic and non-photosynthetic sulfur-oxidizing bacteria. Green sulfur bacteria and purple sulfur bacteria carry out anoxygenic photosynthesis with reduced sulfur compounds such as sulfide and elemental sulfur, as well as thiosulfate (in some species with the SOX system), as the electron donor for photoautotrophic growth. In some chemolithoautotrophic sulfur oxidizers (such as Thiobacillus denitrificans), it has been suggested that dissimilatory sulfur reduction enzymes operate in the reverse direction, forming a sulfur oxidation pathway from sulfite to APS and then to sulfate.

## Modules complete in this genome
- Assimilatory sulfate reduction, sulfate => H2S (M00176)
